Organism: Sequoiadendron giganteum
Source: MapMan bin assignment (PLAZA 5.0)

Genes assigned to this bin (6):
SEGI_02846, SEGI_05832, SEGI_12521, SEGI_16304, SEGI_20593, SEGI_21671

MapMan bin: RNA processing > pre-mRNA splicing > U2-type-intron-specific major spliceosome > U1 small nuclear ribonucleoprotein particle (snRNP) > accessory protein activities > pre-mRNA-processing protein (LUC7)
Identifier: 16.2.1.1.5.2
Parent bin: RNA processing > pre-mRNA splicing > U2-type-intron-specific major spliceosome > U1 small nuclear ribonucleoprotein particle (snRNP) > accessory protein activities
